MapMan bin: Protein homeostasis > protein quality control > ER Quality Control (ERQC) machinery > BiP chaperone system > nucleotide exchange factor (Grp170)
Species: Zea mays
Database: MapMan bin assignment (MapMan store resource 537)
Identifier: 19.1.1.2.5
Parent bin: Protein homeostasis > protein quality control > ER Quality Control (ERQC) machinery > BiP chaperone system

Genes assigned to this bin (2):
- LOC100279899 (Heat shock 70 kDa protein 17)
- LOC103653979 (heat shock 70 kDa protein 17)
